Organism: Neptunomonas qingdaonensis. Proteins placed by automatic annotation (unreviewed entries).

Member: UDP-glucose 4-epimerase (EC 5.1.3.2). Genes: SAMN05216175_11917 (A0A1I2VS41)
  UDP-alpha-D-glucose = UDP-alpha-D-galactose [RHEA:22168]

Pathway: galactose metabolism (carbohydrate metabolism) in Neptunomonas qingdaonensis.
